Organism: Oryza sativa Japonica Group
Source: MapMan bin assignment (MapMan store resource 541)

Genes assigned to this bin (10):
- LOC_Os05g35266
- LOC4333312 (probable beta-1,3-galactosyltransferase 2)
- LOC4340182 (probable beta-1,3-galactosyltransferase 14)
- LOC_Os01g65590
- LOC4347234 (beta-1,3-galactosyltransferase 7)
- LOC4328403 (probable beta-1,3-galactosyltransferase 2)
- LOC4341851 (probable beta-1,3-galactosyltransferase 2)
- LOC4338054 (probable beta-1,3-galactosyltransferase 12)
- LOC4344520 (beta-1,6-galactosyltransferase GALT31A)
- LOC4329712 (beta-1,3-galactosyltransferase 7)

MapMan bin: Cell wall organisation > hemicellulose > arabinogalactan > biosynthesis > beta-1,3-galactosyltransferase
Identifier: 21.2.5.1.1
Parent bin: Cell wall organisation > hemicellulose > arabinogalactan > biosynthesis
